Porphyrin metabolism - Faecalibacterium prausnitzii SL3/3
KEGG pathway fpa00860
Organism: Faecalibacterium prausnitzii SL3/3 (Prokaryotes > Bacteria > Clostridia > Faecalibacterium)
Projected from a reference pathway through KEGG orthologs, so not all of it need apply to this organism.
Class: Metabolism > Metabolism of cofactors and vitamins

Porphyrins are a group of chemical compounds with the backbone ring structure consisting of four linked pyrrole units. Metal complexes of porphyrins, as well as those of corrinoids with the one-carbon shorter ring structure, play important biological roles. They include iron-containing heme, magnesium-containing chlorophyll, nickel-containing coenzyme F430 and cobalt-containing cobamide (such as vitamin B12 coenzyme) as shown in this map.

Cobalamin biosynthesis, cobyrinate a,c-diamide => cobalamin (module M00122, complete in this genome)
(1) Cob(II)yrinate a,c diamide => Adenosyl cobyrinate a,c diamide. 2 ATP + 2 Cob(II)yrinate a,c diamide + [Reduced NADPH---hemoprotein reductase] <=> 2 Triphosphate + 2 Adenosyl cobyrinate a,c diamide + [Oxidized NADPH---hemoprotein reductase] (R12184, EC 2.5.1.17). Catalysed by cob(I)alamin adenosyltransferase: FPR_28040.
(2) Adenosyl cobyrinate a,c diamide => Adenosyl cobyrinate hexaamide. Adenosyl cobyrinate a,c diamide + 4 L-Glutamine + 4 ATP + 4 H2O <=> Adenosyl cobyrinate hexaamide + 4 L-Glutamate + 4 Orthophosphate + 4 ADP (R05225, EC 6.3.5.10). Catalysed by adenosylcobyric acid synthase: FPR_29070.
(3) Adenosyl cobyrinate hexaamide => Adenosyl cobinamide. ATP + Adenosyl cobyrinate hexaamide + (R)-1-Aminopropan-2-ol <=> ADP + Orthophosphate + Adenosyl cobinamide (R07302, EC 6.3.1.10). Catalysed by adenosylcobinamide-phosphate synthase: FPR_29090.
(4) Adenosyl cobinamide => Adenosyl cobinamide phosphate. Adenosyl cobinamide + ATP <=> Adenosyl cobinamide phosphate + ADP (R05221, EC 2.7.1.156). Catalysed by adenosylcobinamide kinase / adenosylcobinamide-phosphate guanylyltransferase: FPR_29110, FPR_29130. Alternatively: Adenosyl cobinamide + GTP <=> Adenosyl cobinamide phosphate + GDP (R06558, EC 2.7.1.156). Catalysed by adenosylcobinamide kinase / adenosylcobinamide-phosphate guanylyltransferase: FPR_29110, FPR_29130.
* Alternative to steps 3-4: Adenosyl cobyrinate hexaamide => Adenosyl cobinamide phosphate. Adenosyl cobyrinate hexaamide + D-1-Aminopropan-2-ol O-phosphate + ATP <=> Adenosyl cobinamide phosphate + ADP + Orthophosphate (R06529, EC 6.3.1.10). Catalysed by adenosylcobinamide-phosphate synthase: FPR_29090.
(5) Adenosyl cobinamide phosphate => Adenosine-GDP-cobinamide. Adenosyl cobinamide phosphate + GTP <=> Adenosine-GDP-cobinamide + Diphosphate (R05222, EC 2.7.7.62). Catalysed by adenosylcobinamide kinase / adenosylcobinamide-phosphate guanylyltransferase: FPR_29110, FPR_29130.
(6) New starting compound: Dimethylbenzimidazole => N1-(5-Phospho-alpha-D-ribosyl)-5,6-dimethylbenzimidazole. Nicotinate D-ribonucleotide + Dimethylbenzimidazole <=> Nicotinate + N1-(5-Phospho-alpha-D-ribosyl)-5,6-dimethylbenzimidazole + H+ (R04148, EC 2.4.2.21). Catalysed by nicotinate-nucleotide--dimethylbenzimidazole phosphoribosyltransferase: FPR_29140.
(7) N1-(5-Phospho-alpha-D-ribosyl)-5,6-dimethylbenzimidazole => alpha-Ribazole. N1-(5-Phospho-alpha-D-ribosyl)-5,6-dimethylbenzimidazole + H2O <=> alpha-Ribazole + Orthophosphate (R04594, EC 3.1.3.73). Catalysed by alpha-ribazole phosphatase: FPR_18610.
(8) Adenosine-GDP-cobinamide + alpha-Ribazole => Cobamide coenzyme. Cobamide coenzyme + GMP <=> Adenosine-GDP-cobinamide + alpha-Ribazole (R05223, EC 2.7.8.26). Catalysed by adenosylcobinamide-GDP ribazoletransferase: FPR_29120.

Cobalamin biosynthesis, anaerobic, uroporphyrinogen III => sirohydrochlorin => cobyrinate a,c-diamide (module M00924, partly present)
(1) Uroporphyrinogen III => Precorrin 2. Reaction R03194. No gene is listed for this step.
(2) Precorrin 2 => Sirohydrochlorin. Reaction R03947. No gene is listed for this step.
(3) Sirohydrochlorin => Cobalt-sirohydrochlorin. Sirohydrochlorin + Cobalt ion <=> Cobalt-sirohydrochlorin + 2 H+ (R05807, EC 4.99.1.3). Catalysed by sirohydrochlorin cobaltochelatase: FPR_29250.
(4) Cobalt-sirohydrochlorin => Cobalt-factor III. Reaction R05808. No gene is listed for this step.
(5) Cobalt-factor III => Cobalt-precorrin 4. S-Adenosyl-L-methionine + Cobalt-factor III + Reduced acceptor <=> S-Adenosyl-L-homocysteine + Cobalt-precorrin 4 + Acceptor (R11580, EC 2.1.1.272). Catalysed by precorrin-3B C17-methyltransferase / cobalt-factor III methyltransferase: FPR_29180.
(6) Cobalt-precorrin 4 => Cobalt-precorrin 5A. Cobalt-precorrin 4 + S-Adenosyl-L-methionine <=> Cobalt-precorrin 5A + S-Adenosyl-L-homocysteine (R05810, EC 2.1.1.271). Catalysed by precorrin-4/cobalt-precorrin-4 C11-methyltransferase: FPR_29200.
(7) Cobalt-precorrin 5A => Cobalt-precorrin 5B. Cobalt-precorrin 5A + H2O <=> Cobalt-precorrin 5B + Acetaldehyde (R07772, EC 3.7.1.12). Catalysed by cobalt-precorrin 5A hydrolase: FPR_29190.
(8) Cobalt-precorrin 5B => Cobalt-precorrin 6. Cobalt-precorrin 5B + S-Adenosyl-L-methionine <=> Cobalt-precorrin 6 + S-Adenosyl-L-homocysteine (R07773, EC 2.1.1.195). Catalysed by cobalt-precorrin-5B (C1)-methyltransferase: FPR_29210.
(9) Cobalt-precorrin 6 => Cobalt-dihydro-precorrin 6. Cobalt-precorrin 6 + NADH + H+ <=> Cobalt-dihydro-precorrin 6 + NAD+ (R05812, EC 1.3.1.106). Catalysed by precorrin-6A/cobalt-precorrin-6A reductase: FPR_29170.
(10) Cobalt-dihydro-precorrin 6 => Cobalt-precorrin 7. Cobalt-dihydro-precorrin 6 + S-Adenosyl-L-methionine <=> Cobalt-precorrin 7 + S-Adenosyl-L-homocysteine + CO2 (R07774, EC 2.1.1.196). Catalysed by precorrin-6B C5,15-methyltransferase / cobalt-precorrin-6B C5,C15-methyltransferase: FPR_29160.
(11) Cobalt-precorrin 7 => Cobalt-precorrin 8. Cobalt-precorrin 7 + S-Adenosyl-L-methionine <=> Cobalt-precorrin 8 + S-Adenosyl-L-homocysteine (R07775, EC 2.1.1.289). Catalysed by precorrin-6B C5,15-methyltransferase / cobalt-precorrin-6B C5,C15-methyltransferase: FPR_29160.
(12) Cobalt-precorrin 8 <=> Cobyrinate (R05814, EC 5.4.99.60). Catalysed by precorrin-8X/cobalt-precorrin-8 methylmutase: FPR_29060.
(13) Cobyrinate => Cob(II)yrinate a,c diamide. Cobyrinate + 2 L-Glutamine + 2 ATP + 2 H2O <=> Cob(II)yrinate a,c diamide + 2 L-Glutamate + 2 ADP + 2 Orthophosphate (R05815, EC 6.3.5.11). Catalysed by cobyrinic acid a,c-diamide synthase: FPR_29150.

Cobalamin biosynthesis, aerobic, uroporphyrinogen III => precorrin 2 => cobyrinate a,c-diamide (module M00925, partly present)
(1) Uroporphyrinogen III => Precorrin 2. Reaction R03194. No gene is listed for this step.
(2) Precorrin 2 => Precorrin 3A. Reaction R03948. No gene is listed for this step.
(3) Precorrin 3A => Precorrin 3B. Reaction R05217. No gene is listed for this step.
(4) Precorrin 3B => Precorrin 4. S-Adenosyl-L-methionine + Precorrin 3B <=> S-Adenosyl-L-homocysteine + Precorrin 4 (R05180, EC 2.1.1.131). Catalysed by precorrin-3B C17-methyltransferase / cobalt-factor III methyltransferase: FPR_29180.
(5) Precorrin 4 => Precorrin 5. S-Adenosyl-L-methionine + Precorrin 4 <=> S-Adenosyl-L-homocysteine + Precorrin 5 (R05181, EC 2.1.1.133). Catalysed by precorrin-4/cobalt-precorrin-4 C11-methyltransferase: FPR_29200.
(6) Precorrin 5 => Precorrin 6X. Reaction R05219. No gene is listed for this step.
(7) Precorrin 6X => Precorrin 6Y. Precorrin 6Y + NADP+ <=> Precorrin 6X + NADPH + H+ (R05150, EC 1.3.1.54). Catalysed by precorrin-6A/cobalt-precorrin-6A reductase: FPR_29170.
(8) Precorrin 6Y => Precorrin 8X. 2 S-Adenosyl-L-methionine + Precorrin 6Y <=> 2 S-Adenosyl-L-homocysteine + Precorrin 8X + CO2 (R05149, EC 2.1.1.132). Catalysed by precorrin-6B C5,15-methyltransferase / cobalt-precorrin-6B C5,C15-methyltransferase: FPR_29160.
(9) Precorrin 8X <=> Hydrogenobyrinate (R05177, EC 5.4.99.61). Catalysed by precorrin-8X/cobalt-precorrin-8 methylmutase: FPR_29060.
(10) Hydrogenobyrinate => Hydrogenobyrinate a,c diamide. Hydrogenobyrinate + 2 L-Glutamine + 2 ATP + 2 H2O <=> Hydrogenobyrinate a,c diamide + 2 Orthophosphate + 2 L-Glutamate + 2 ADP (R05224, EC 6.3.5.9). Catalysed by cobyrinic acid a,c-diamide synthase: FPR_29150.
(11) Hydrogenobyrinate a,c diamide => Cob(II)yrinate a,c diamide. Reaction R05227. No gene is listed for this step.

Further reactions
* L-Glutamate => L-Glutamyl-tRNA(Glu). tRNA(Glu) + L-Glutamate + ATP <=> L-Glutamyl-tRNA(Glu) + Diphosphate + AMP (R05578, EC 6.1.1.17). Catalysed by glutamyl-tRNA synthetase: FPR_08850.
* Cob(I)yrinate a,c diamide => Adenosyl cobyrinate a,c diamide. Cob(I)yrinate a,c diamide + ATP <=> Adenosyl cobyrinate a,c diamide + Triphosphate (R05220, EC 2.5.1.17). Catalysed by cob(I)alamin adenosyltransferase: FPR_28040.
* Bilirubin beta-diglucuronide => D-Urobilinogen. Bilirubin beta-diglucuronide + 2 H2O + 3 Reduced acceptor <=> D-Urobilinogen + 2 D-Glucuronate + 3 Acceptor (R04979, EC 3.2.1.31). Catalysed by beta-glucuronidase: FPR_25320.
* Cob(I)alamin => Cobamide coenzyme. ATP + Cob(I)alamin <=> Triphosphate + Cobamide coenzyme (R01492, EC 2.5.1.17). Catalysed by cob(I)alamin adenosyltransferase: FPR_28040.
* L-Threonine O-3-phosphate => D-1-Aminopropan-2-ol O-phosphate. L-Threonine O-3-phosphate <=> D-1-Aminopropan-2-ol O-phosphate + CO2 (R06530, EC 4.1.1.81). Catalysed by threonine-phosphate decarboxylase: FPR_29080.
* Cobinamide => Adenosyl cobinamide. ATP + Cobinamide <=> Triphosphate + Adenosyl cobinamide (R07268, EC 2.5.1.17). Catalysed by cob(I)alamin adenosyltransferase: FPR_28040.

Compounds on the reference map, across all species
L-Glutamate; Heme; Glycine; L-Threonine; Cobamide coenzyme; 5-Aminolevulinate; Bilirubin; Biliverdin; Cytochrome c; Cob(II)alamin; Siroheme; Cob(I)alamin; Porphobilinogen; Aquacob(III)alamin; Hydroxymethylbilane; Uroporphyrinogen III; Protoporphyrinogen IX; Hemoglobin; Chlorophyllide; Protoporphyrin; Precorrin 2; Uroporphyrin III; 4,5-Dioxopentanoate; Cyanocobalamin; Protochlorophyllide; L-Glutamyl-tRNA(Glu); Transferrin[Fe(II)]2; Dimethylbenzimidazole; Transferrin[Fe(III)]2; (R)-1-Aminopropan-2-ol; Coproporphyrinogen III; Aminoimidazole ribotide; Magnesium protoporphyrin; (S)-4-Amino-5-oxopentanoate; D-1-Aminopropan-2-ol O-phosphate; Magnesium protoporphyrin monomethyl ester; N1-(5-Phospho-alpha-D-ribosyl)-5,6-dimethylbenzimidazole; Chlorophyll a; Chlorophyll b; Uroporphyrinogen I; Uroporphyrin I; Coproporphyrinogen I; Coproporphyrin I; Coproporphyrin III; Precorrin 3A; Cobyrinate; Cobinamide; alpha-Ribazole; Coenzyme F430; Sirohydrochlorin; Apoferritin; Apotransferrin; Oxyhemoglobin; Myoglobin; Cytochrome a; Catalase; Peroxidase; (3Z)-Phycocyanobilin; Bilirubin beta-diglucuronide; L-Urobilinogen; I-Urobilinogen; D-Urobilinogen; L-Urobilin; Urobilin; D-Urobilin; Pheophytin a; Bacteriopheophytin; (3Z)-Phycoerythrobilin; (3Z)-Phytochromobilin; Precorrin 6Y; Precorrin 6X; Hydrogenobyrinate; Precorrin 3B; Precorrin 4; Precorrin 8X; Precorrin 5; Hydrogenobyrinate a,c diamide; Cob(II)yrinate a,c diamide; Cob(I)yrinate a,c diamide; Adenosyl cobyrinate a,c diamide; Adenosyl cobyrinate hexaamide; Adenosyl cobinamide; Adenosyl cobinamide phosphate; Adenosine-GDP-cobinamide; Bacteriochlorophyll a; Bacteriochlorophyll b; Cobalt-sirohydrochlorin; Cobalt-precorrin 4; Cobalt-precorrin 6; Cobalt-dihydro-precorrin 6; Cobalt-precorrin 8; 15,16-Dihydrobiliverdin; 13(1)-Hydroxy-magnesium-protoporphyrin IX 13-monomethyl ester; 13(1)-Oxo-magnesium-protoporphyrin IX 13-monomethyl ester; Divinylprotochlorophyllide; Divinyl chlorophyllide a; Divinylchlorophyll a; Zn-Bacteriochlorophyll a; L-Threonine O-3-phosphate; Fe2+; Fe3+; Heme A; Heme O; Cobalt-precorrin 5A; Cobalt-precorrin 5B; Cobalt-precorrin 7; 7(1)-Hydroxychlorophyllide a; Chlorophyllide b; Cobalt-factor III; Pheophorbide a; Red chlorophyll catabolite; Pyropheophorbide a; Primary fluorescent chlorophyll catabolite; 7(1)-Hydroxychlorophyll a; 3-Vinylbacteriochlorophyllide a; 3-Hydroxyethylbacteriochlorophyllide a; 3-Hydroxyethylchlorophyllide a; Bacteriochlorophyllide a; Bacteriochlorophyllide b; 8-Ethyl-12-methyl-3-vinylbacteriochlorophyllide d; Bacteriochlorophyllide d; Bacteriochlorophyllide c; Bacteriochlorophyll d; Bacteriochlorophyll c; Ferritin; 5-Oxo-delta-bilirubin; Geranylgeranyl bacteriochlorophyllide a; Fe-coproporphyrin III; 8,12-Diethyl-3-vinylbacteriochlorophyllide d; 12-Ethyl-8-propyl-3-vinylbacteriochlorophyllide d; 12-Ethyl-8-isobutyl-3-vinylbacteriochlorophyllide d; 8-Ethyl-12-methylbacteriochlorophyllide d; 8,12-Diethylbacteriochlorophyllide d; 12-Ethyl-8-propylbacteriochlorophyllide d; 12-Ethyl-8-isobutylbacteriochlorophyllide d; Geranylgeranyl bacteriochlorophyllide b; Nickel-sirohydrochlorin; Nickel-sirohydrochlorin a,c-diamide; 15,17(3)-Seco-F430-17(3)-acid; Bacteriochlorophyllide e; Biliverdin-IX-delta; Biliverdin-IX-beta; 5-Hydroxybenzimidazole; 12,18-Didecarboxysiroheme; Dihydro-heme d1; Heme d1; 5-Methoxybenzimidazole; 5-Methoxy-6-methylbenzimidazole

Modules complete in this genome
* Cobalamin biosynthesis, cobyrinate a,c-diamide => cobalamin (M00122)

Related pathways
* Purine metabolism; Alanine, aspartate and glutamate metabolism; Glycine, serine and threonine metabolism; Riboflavin metabolism
